Organism: Setaria italica
Source: MapMan bin assignment (PLAZA 5.0)

Genes assigned to this bin (1):
- Seita.7G162200

MapMan bin: RNA processing > mRNA silencing > transacting siRNA pathway > endoribonuclease (DCL4)
Identifier: 16.9.1.3
Parent bin: RNA processing > mRNA silencing > transacting siRNA pathway
